Pyruvate oxidation in Acidocella MX-AZ03

Genome GCF_027626035.1 (Alphaproteobacteria); 3 of 10 orthologous groups present.

- AcoB, Pyruvate/2-oxoglutarate/acetoin dehydrogenase complex, dehydrogenase (E1) component, beta subunit (COG0022; EC 1.2.4.1): GT370_RS08210 (WP_270184209.1, 444 aa)
- AceF, Pyruvate/2-oxoglutarate dehydrogenase complex, dihydrolipoamide acyltransferase (E2) component (COG0508; EC 2.3.1.12): GT370_RS08210 (WP_270184209.1, 444 aa), GT370_RS08215 (WP_008492266.1, 423 aa), GT370_RS17395 (WP_008495136.1, 405 aa)
- AcoA, TPP-dependent pyruvate or acetoin dehydrogenase subunit alpha (COG1071; EC 1.2.4.1): GT370_RS08205 (WP_035180100.1, 337 aa)
Not found in this genome: PorA (COG0674), PorB (COG1013), PorG (COG1014), PorD (COG1144), PflD (COG1882), AceE (COG2609), PDC1 (COG3961)
